Thiamine diphosphate biosynthesis in Duganella flavida

Class: Cofactor biosynthesis. Proteins placed by automatic annotation (unreviewed entries).

Sub-pathway: thiamine phosphate from 4-amino-2-methyl-5-diphosphomethylpyrimidine and 4-methyl-5-(2-phosphoethyl)-thiazole
Step 1 of 1: thiamine phosphate synthase (EC 2.5.1.3). Genes: thiE (GTP46_03045, A0A6L8K6W0)
  4-methyl-5-(2-phosphooxyethyl)-thiazole + 4-amino-2-methyl-5-(diphosphooxymethyl)pyrimidine + H(+) = thiamine phosphate + diphosphate [RHEA:22328]
  2-(2-carboxy-4-methylthiazol-5-yl)ethyl phosphate + 4-amino-2-methyl-5-(diphosphooxymethyl)pyrimidine + 2 H(+) = thiamine phosphate + CO2 + diphosphate [RHEA:47848]
  2-[(2R,5Z)-2-carboxy-4-methylthiazol-5(2H)-ylidene]ethyl phosphate + 4-amino-2-methyl-5-(diphosphooxymethyl)pyrimidine + 2 H(+) = thiamine phosphate + CO2 + diphosphate [RHEA:47844]

Sub-pathway: thiamine diphosphate from thiamine phosphate
Step 1 of 1: thiamine-phosphate kinase (EC 2.7.4.16). Genes: thiL (GTP46_23755, A0A6L8KM50)
  thiamine phosphate + ATP = thiamine diphosphate + ADP [RHEA:15913]

Not placed at a step:
Member: phosphomethylpyrimidine synthase (EC 4.1.99.17). Genes: thiC (GTP46_03025, A0A6L8K350)
  5-amino-1-(5-phospho-beta-D-ribosyl)imidazole + S-adenosyl-L-methionine = 4-amino-2-methyl-5-(phosphooxymethyl)pyrimidine + CO + 5'-deoxyadenosine + formate + L-methionine + 3 H(+) [RHEA:24840]
Member: thiazole synthase (EC 2.8.1.10). Genes: thiG (GTP46_03035, A0A6L8K6Z6)
  [ThiS sulfur-carrier protein]-C-terminal-Gly-aminoethanethioate + 2-iminoacetate + 1-deoxy-D-xylulose 5-phosphate = [ThiS sulfur-carrier protein]-C-terminal Gly-Gly + 2-[(2R,5Z)-2-carboxy-4-methylthiazol-5(2H)-ylidene]ethyl phosphate + 2 H2O + H(+) [RHEA:26297]
Other members. Genes: GTP46_03040 (A0A6L8K2C2), GTP46_12005 (A0A6L8K7A3)
